MapMan bin: Protein biosynthesis > organelle machinery > plastidial ribosome
Species: Oropetium thomaeum
Database: MapMan bin assignment (PLAZA 5.0)
Identifier: 17.7.2
Parent bin: Protein biosynthesis > organelle machinery
Child terms with annotated genes: Protein biosynthesis > organelle machinery > plastidial ribosome > large ribosomal subunit proteome (45); Protein biosynthesis > organelle machinery > plastidial ribosome > small ribosomal subunit proteome (43); Protein biosynthesis > organelle machinery > plastidial ribosome > plastidial ribosome-associated proteins (7)

Protein biosynthesis > organelle machinery > plastidial ribosome > large ribosomal subunit proteome (45):
Ot_Chr10_g17045, Ot_Chr1_g02918, Ot_Chr1_g04249, Ot_Chr1_g04695, Ot_Chr1_g14310, Ot_Chr1_g19078, Ot_Chr2_g15560, Ot_Chr2_g15760, Ot_Chr3_g09815, Ot_Chr3_g11701, Ot_Chr3_g11848, Ot_Chr3_g12503, Ot_Chr3_g18013, Ot_Chr3_g18617, Ot_Chr4_g00532, Ot_Chr4_g22555, Ot_Chr4_g22576, Ot_Chr4_g26642, Ot_Chr4_gn35116, Ot_Chr5_g05217, Ot_Chr5_g15376, Ot_Chr5_gn36364, Ot_Chr9_g23652, Ot_Un136_gn40097, Ot_Un136_gn40108,
Ot_Un136_gn40143, Ot_Un13_gn40203, Ot_Un164_gn40398, Ot_Un168_gn40548, Ot_Un168_gn40552, Ot_Un168_gn40571, Ot_Un168_gn40575, Ot_Un168_gn40586, Ot_Un168_gn40597, Ot_Un168_gn40605, Ot_Un169_gn40621, Ot_Un169_gn40638, Ot_Un169_gn40644, Ot_Un169_gn40654, Ot_Un171_gn40670, Ot_Un171_gn40689, Ot_Un3_gn40874, Ot_Un3_gn40940, Ot_Un98_gn41176, Ot_Un9_gn41222

Protein biosynthesis > organelle machinery > plastidial ribosome > small ribosomal subunit proteome (43):
Ot_Chr10_gn30105, Ot_Chr1_g24913, Ot_Chr1_g28120, Ot_Chr1_gn31316, Ot_Chr2_g25267, Ot_Chr3_g11607, Ot_Chr4_g01142, Ot_Chr4_g07697, Ot_Chr4_g08068, Ot_Chr4_g25863, Ot_Chr4_gn35211, Ot_Chr4_gn35566, Ot_Chr6_g22685, Ot_Chr6_g23821, Ot_Chr7_gn38368, Ot_Chr9_g13789, Ot_Un12_gn40057, Ot_Un136_gn40095, Ot_Un136_gn40102, Ot_Un136_gn40110, Ot_Un136_gn40129, Ot_Un136_gn40132, Ot_Un136_gn40140, Ot_Un136_gn40172, Ot_Un160_gn40279,
Ot_Un166_gn40498, Ot_Un168_gn40539, Ot_Un168_gn40540, Ot_Un168_gn40543, Ot_Un168_gn40554, Ot_Un168_gn40574, Ot_Un168_gn40583, Ot_Un169_gn40623, Ot_Un169_gn40651, Ot_Un171_gn40672, Ot_Un171_gn40686, Ot_Un3_gn40879, Ot_Un3_gn40903, Ot_Un3_gn40923, Ot_Un3_gn40937, Ot_Un9_gn41207, Ot_Un9_gn41213, Ot_Un9_gn41219

Protein biosynthesis > organelle machinery > plastidial ribosome > plastidial ribosome-associated proteins (7):
Ot_Chr5_gn35926 Ot_Chr1_g02754 Ot_Chr6_g08824 Ot_Chr4_g23592 Ot_Chr5_g05022 Ot_Chr5_g05181 Ot_Chr10_g17071
